Organism: Parafilimonas terrae. Proteins placed by automatic annotation (unreviewed entries).

Sub-pathway: L-homocysteine from O-succinyl-L-homoserine
Step 1 of 1. Genes: metZ (SAMN05444277_10989, A0A1I5XPF3)
  O-succinyl-L-homoserine + hydrogen sulfide = L-homocysteine + succinate [RHEA:27826]

Sub-pathway: L-homoserine from L-aspartate
Step 1 of 3: aspartate kinase (EC 2.7.2.4). Genes: SAMN05444277_10290 (A0A1I5TEP3), SAMN05444277_107143 (A0A1I5X1L0)
  L-aspartate + ATP = 4-phospho-L-aspartate + ADP [RHEA:23776]
Step 1 of 3: aspartate kinase (EC 2.7.2.4); homoserine dehydrogenase (EC 1.1.1.3). Genes: SAMN05444277_11529 (A0A1I5Z051)
  L-aspartate + ATP = 4-phospho-L-aspartate + ADP [RHEA:23776]
  L-homoserine + NAD(+) = L-aspartate 4-semialdehyde + NADH + H(+) [RHEA:15757]
  L-homoserine + NADP(+) = L-aspartate 4-semialdehyde + NADPH + H(+) [RHEA:15761]
Step 2 of 3: aspartate-semialdehyde dehydrogenase (EC 1.2.1.11). Genes: asd (SAMN05444277_109121, A0A1I5XRE7)
  L-aspartate 4-semialdehyde + phosphate + NADP(+) = 4-phospho-L-aspartate + NADPH + H(+) [RHEA:24284]
Step 3 of 3: homoserine dehydrogenase (EC 1.1.1.3). Genes: SAMN05444277_107162 (A0A1I5X2E6)
  L-homoserine + NADP(+) = L-aspartate 4-semialdehyde + NADPH + H(+) [RHEA:15761]

Sub-pathway: L-methionine from L-homocysteine (MetH route)
Step 1 of 1: methionine synthase (EC 2.1.1.13). Genes: SAMN05444277_11642 (A0A1I5Z457)
  (6S)-5-methyl-5,6,7,8-tetrahydrofolate + L-homocysteine = (6S)-5,6,7,8-tetrahydrofolate + L-methionine [RHEA:11172]

Sub-pathway: O-acetyl-L-homoserine from L-homoserine
Step 1 of 1: homoserine O-acetyltransferase (EC 2.3.1.31). Genes: metXA (SAMN05444277_107161, A0A1I5X2H7)
  L-homoserine + acetyl-CoA = O-acetyl-L-homoserine + CoA [RHEA:13701]

Pathway: L-methionine biosynthesis via de novo pathway (amino-acid biosynthesis) in Parafilimonas terrae.
